Purine metabolism - Polaribacter cellanae
KEGG pathway pcea00230
Organism: Polaribacter cellanae (Prokaryotes > Bacteria > Bacteroidota > Polaribacter)
The steps and any description are KEGG's general ones. This genome's genes are matched to them by orthology.
Only part of this genome's gene assignments is listed here.
Class: Metabolism > Nucleotide metabolism

[De novo purine biosynthesis, PRPP + glutamine => IMP (module M00048, complete in this genome)]
Step 1: 5-Phospho-alpha-D-ribose 1-diphosphate + L-Glutamine => 5-Phosphoribosylamine. 5-Phosphoribosylamine + Diphosphate + L-Glutamate <=> L-Glutamine + 5-Phospho-alpha-D-ribose 1-diphosphate + H2O (R01072, EC 2.4.2.14). Catalysed by amidophosphoribosyltransferase: J3359_07135.
Step 2: 5-Phosphoribosylamine => 5'-Phosphoribosylglycinamide. ATP + 5-Phosphoribosylamine + Glycine <=> ADP + Orthophosphate + 5'-Phosphoribosylglycinamide (R04144, EC 6.3.4.13). Catalysed by phosphoribosylamine---glycine ligase: purD (J3359_11810).
Step 3: 5'-Phosphoribosylglycinamide => 5'-Phosphoribosyl-N-formylglycinamide. 10-Formyltetrahydrofolate + 5'-Phosphoribosylglycinamide <=> Tetrahydrofolate + 5'-Phosphoribosyl-N-formylglycinamide (R04325, EC 2.1.2.2). Catalysed by phosphoribosylglycinamide formyltransferase 1: J3359_12040.
Step 4: 5'-Phosphoribosyl-N-formylglycinamide => 2-(Formamido)-N1-(5'-phosphoribosyl)acetamidine. ATP + 5'-Phosphoribosyl-N-formylglycinamide + L-Glutamine + H2O <=> ADP + Orthophosphate + 2-(Formamido)-N1-(5'-phosphoribosyl)acetamidine + L-Glutamate (R04463, EC 6.3.5.3). Catalysed by phosphoribosylformylglycinamidine synthase: purL (J3359_01625).
Step 5: 2-(Formamido)-N1-(5'-phosphoribosyl)acetamidine => Aminoimidazole ribotide. ATP + 2-(Formamido)-N1-(5'-phosphoribosyl)acetamidine <=> ADP + Orthophosphate + Aminoimidazole ribotide (R04208, EC 6.3.3.1). Catalysed by phosphoribosylformylglycinamidine cyclo-ligase: J3359_05640.
Step 6: Aminoimidazole ribotide => 5-Carboxyamino-1-(5-phospho-D-ribosyl)imidazole. ATP + Aminoimidazole ribotide + HCO3- <=> ADP + Orthophosphate + 5-Carboxyamino-1-(5-phospho-D-ribosyl)imidazole (R07404, EC 6.3.4.18). Catalysed by 5-(carboxyamino)imidazole ribonucleotide synthase: J3359_14475.
Step 7: 5-Carboxyamino-1-(5-phospho-D-ribosyl)imidazole <=> 1-(5-Phospho-D-ribosyl)-5-amino-4-imidazolecarboxylate (R07405, EC 5.4.99.18). Catalysed by 5-(carboxyamino)imidazole ribonucleotide mutase: purE (J3359_14465).
Step 8: 1-(5-Phospho-D-ribosyl)-5-amino-4-imidazolecarboxylate <=> 1-(5'-Phosphoribosyl)-5-amino-4-(N-succinocarboxamide)-imidazole. ATP + 1-(5-Phospho-D-ribosyl)-5-amino-4-imidazolecarboxylate + L-Aspartate <=> ADP + Orthophosphate + 1-(5'-Phosphoribosyl)-5-amino-4-(N-succinocarboxamide)-imidazole (R04591, EC 6.3.2.6). Catalysed by phosphoribosylaminoimidazole-succinocarboxamide synthase: J3359_00100.
Step 9: 1-(5'-Phosphoribosyl)-5-amino-4-(N-succinocarboxamide)-imidazole <=> 1-(5'-Phosphoribosyl)-5-amino-4-imidazolecarboxamide. 1-(5'-Phosphoribosyl)-5-amino-4-(N-succinocarboxamide)-imidazole <=> Fumarate + 1-(5'-Phosphoribosyl)-5-amino-4-imidazolecarboxamide (R04559, EC 4.3.2.2). Catalysed by adenylosuccinate lyase: purB (J3359_04190).
Step 10: 1-(5'-Phosphoribosyl)-5-amino-4-imidazolecarboxamide => 1-(5'-Phosphoribosyl)-5-formamido-4-imidazolecarboxamide. 10-Formyltetrahydrofolate + 1-(5'-Phosphoribosyl)-5-amino-4-imidazolecarboxamide <=> Tetrahydrofolate + 1-(5'-Phosphoribosyl)-5-formamido-4-imidazolecarboxamide (R04560, EC 2.1.2.3). Catalysed by phosphoribosylaminoimidazolecarboxamide formyltransferase / IMP cyclohydrolase: purH (J3359_12925).
Step 11: 1-(5'-Phosphoribosyl)-5-formamido-4-imidazolecarboxamide <=> IMP. IMP + H2O <=> 1-(5'-Phosphoribosyl)-5-formamido-4-imidazolecarboxamide (R01127, EC 3.5.4.10). Catalysed by phosphoribosylaminoimidazolecarboxamide formyltransferase / IMP cyclohydrolase: purH.

[Guanine ribonucleotide biosynthesis, IMP => GDP,GTP (module M00050, complete in this genome)]
Step 1: IMP => Xanthosine 5'-phosphate. IMP + NAD+ + H2O <=> Xanthosine 5'-phosphate + NADH + H+ (R01130, EC 1.1.1.205). Catalysed by IMP dehydrogenase: guaB (J3359_03995).
Step 2: Xanthosine 5'-phosphate => GMP. ATP + Xanthosine 5'-phosphate + Ammonia <=> AMP + Diphosphate + GMP (R01230, EC 6.3.5.2). Catalysed by GMP synthase (glutamine-hydrolysing): guaA (J3359_17365). Alternatively: ATP + Xanthosine 5'-phosphate + L-Glutamine + H2O <=> AMP + Diphosphate + GMP + L-Glutamate (R01231, EC 6.3.5.2). Catalysed by GMP synthase (glutamine-hydrolysing): guaA.
Step 3: GMP <=> GDP. ATP + GMP <=> ADP + GDP (R00332, EC 2.7.4.8). Catalysed by guanylate kinase: gmk (J3359_08010).
Step 4: GDP <=> GTP. ATP + GDP <=> ADP + GTP (R00330, EC 2.7.4.6). Catalysed by nucleoside-diphosphate kinase: J3359_00675.

[Adenine ribonucleotide biosynthesis, IMP => ADP,ATP (module M00049, complete in this genome)]
Step 1: IMP => N6-(1,2-Dicarboxyethyl)-AMP. GTP + IMP + L-Aspartate <=> GDP + Orthophosphate + N6-(1,2-Dicarboxyethyl)-AMP (R01135, EC 6.3.4.4). Catalysed by adenylosuccinate synthase: J3359_02580.
Step 2: N6-(1,2-Dicarboxyethyl)-AMP => AMP. N6-(1,2-Dicarboxyethyl)-AMP <=> Fumarate + AMP (R01083, EC 4.3.2.2). Catalysed by adenylosuccinate lyase: purB.
Step 3: AMP <=> ADP. ATP + AMP <=> 2 ADP (R00127, EC 2.7.4.3). Catalysed by adenylate kinase: J3359_15315.
Step 4: ADP <=> ATP. ATP + NDP <=> ADP + Nucleoside triphosphate (R00331, EC 2.7.4.6). Catalysed by nucleoside-diphosphate kinase: J3359_00675.

[Deoxyribonucleotide biosynthesis, ADP/GDP/CDP/UDP => dATP/dGTP/dCTP/dUTP (module M00053, complete in this genome)]
Step 1: ADP => dADP. dADP + Thioredoxin disulfide + H2O <=> Thioredoxin + ADP (R02017, EC 1.17.4.1). Catalysed by ribonucleoside-diphosphate reductase alpha chain: J3359_08860; ribonucleoside-diphosphate reductase beta chain: J3359_08865.
Step 2: dADP <=> dATP. ATP + dADP <=> ADP + dATP (R01137, EC 2.7.4.6). Catalysed by nucleoside-diphosphate kinase: J3359_00675.
Step 3: New starting compound: GDP => dGDP. dGDP + Thioredoxin disulfide + H2O <=> GDP + Thioredoxin (R02019, EC 1.17.4.1). Catalysed by ribonucleoside-diphosphate reductase alpha chain: J3359_08860; ribonucleoside-diphosphate reductase beta chain: J3359_08865.
Step 4: dGDP <=> dGTP. ATP + dGDP <=> ADP + dGTP (R01857, EC 2.7.4.6). Catalysed by nucleoside-diphosphate kinase: J3359_00675.
Step 5: New starting compound: CDP => dCDP. dCDP + Thioredoxin disulfide + H2O <=> Thioredoxin + CDP (R02024, EC 1.17.4.1). Catalysed by ribonucleoside-diphosphate reductase alpha chain: J3359_08860; ribonucleoside-diphosphate reductase beta chain: J3359_08865.
Step 6: dCDP => dCTP. ATP + dCDP <=> ADP + dCTP (R02326, EC 2.7.4.6). Catalysed by nucleoside-diphosphate kinase: J3359_00675.
Step 7: New starting compound: UDP => dUDP. dUDP + Thioredoxin disulfide + H2O <=> Thioredoxin + UDP (R02018, EC 1.17.4.1). Catalysed by ribonucleoside-diphosphate reductase alpha chain: J3359_08860; ribonucleoside-diphosphate reductase beta chain: J3359_08865.
Step 8: dUDP => dUTP. ATP + dUDP <=> ADP + dUTP (R02331, EC 2.7.4.6). Catalysed by nucleoside-diphosphate kinase: J3359_00675.

[Guanine ribonucleotide degradation, GMP => Urate (module M00959, partly present)]
Step 1: GMP => Guanosine. GMP + H2O <=> Guanosine + Orthophosphate (R01227, EC 3.1.3.5). Catalysed by 5'/3'-nucleotidase: surE (J3359_14840).
Step 2: Guanosine <=> Guanine. Guanosine + Orthophosphate <=> Guanine + alpha-D-Ribose 1-phosphate (R02147, EC 2.4.2.1). Catalysed by purine-nucleoside phosphorylase: J3359_15060; purine-nucleoside phosphorylase: deoD (J3359_00765).
Step 3: Guanine => Xanthine. Reaction R01676.
Step 4: Xanthine => Urate. Reaction R02103 or R02107.

[Further reactions]
IMP => Inosine. IMP + H2O <=> Inosine + Orthophosphate (R01126, EC 3.1.3.5). Catalysed by 5'/3'-nucleotidase: surE.
AMP => Adenosine. AMP + H2O <=> Adenosine + Orthophosphate (R00183, EC 3.1.3.5). Catalysed by 5'/3'-nucleotidase: surE.
Inosine <=> Hypoxanthine. Inosine + Orthophosphate <=> Hypoxanthine + alpha-D-Ribose 1-phosphate (R01863, EC 2.4.2.1). Catalysed by purine-nucleoside phosphorylase: J3359_15060; purine-nucleoside phosphorylase: deoD.
D-Ribose 5-phosphate => 5-Phospho-alpha-D-ribose 1-diphosphate. ATP + D-Ribose 5-phosphate <=> AMP + 5-Phospho-alpha-D-ribose 1-diphosphate (R01049, EC 2.7.6.1). Catalysed by ribose-phosphate pyrophosphokinase: J3359_08205.
Adenine => Hypoxanthine. Adenine + H2O <=> Hypoxanthine + Ammonia (R01244, EC 3.5.4.2). Catalysed by adenine deaminase: ade (J3359_14750).
Adenine <=> Deoxyadenosine. Deoxyadenosine + Orthophosphate <=> Adenine + 2-Deoxy-D-ribose 1-phosphate (R02557, EC 2.4.2.1). Catalysed by purine-nucleoside phosphorylase: J3359_15060; purine-nucleoside phosphorylase: deoD.
Deoxyadenosine => dAMP. ATP + Deoxyadenosine <=> ADP + dAMP (R02089, EC 2.7.1.76). Catalysed by deoxyadenosine/deoxycytidine kinase: J3359_14605.
dAMP <=> dADP. ATP + dAMP <=> ADP + dADP (R01547, EC 2.7.4.3). Catalysed by adenylate kinase: J3359_15315.
dAMP <=> Deoxyadenosine. dAMP + H2O <=> Deoxyadenosine + Orthophosphate (R02088, EC 3.1.3.5). Catalysed by 5'/3'-nucleotidase: surE.
Deoxyinosine <=> Hypoxanthine. Deoxyinosine + Orthophosphate <=> Hypoxanthine + 2-Deoxy-D-ribose 1-phosphate (R02748, EC 2.4.2.1). Catalysed by purine-nucleoside phosphorylase: J3359_15060; purine-nucleoside phosphorylase: deoD.
Adenosine <=> Adenine. Adenosine + Orthophosphate <=> Adenine + alpha-D-Ribose 1-phosphate (R01561, EC 2.4.2.1). Catalysed by purine-nucleoside phosphorylase: J3359_15060; purine-nucleoside phosphorylase: deoD.
Xanthosine 5'-phosphate => Xanthosine. Xanthosine 5'-phosphate + H2O <=> Xanthosine + Orthophosphate (R02719, EC 3.1.3.5). Catalysed by 5'/3'-nucleotidase: surE.
Xanthosine <=> Xanthine. Xanthosine + Orthophosphate <=> Xanthine + alpha-D-Ribose 1-phosphate (R02297, EC 2.4.2.1). Catalysed by purine-nucleoside phosphorylase: J3359_15060; purine-nucleoside phosphorylase: deoD.
ATP => 3',5'-Cyclic AMP. ATP <=> 3',5'-Cyclic AMP + Diphosphate (R00089, EC 4.6.1.1). Catalysed by adenylate cyclase: J3359_03230.
dGTP => dGMP. dGTP + H2O <=> dGMP + Diphosphate (R01855, EC 3.6.1.-). Catalysed by XTP/dITP diphosphohydrolase: J3359_01675.
dGMP <=> Deoxyguanosine. dGMP + H2O <=> Deoxyguanosine + Orthophosphate (R01968, EC 3.1.3.5). Catalysed by 5'/3'-nucleotidase: surE.
dGMP <=> dGDP. ATP + dGMP <=> ADP + dGDP (R02090, EC 2.7.4.8). Catalysed by guanylate kinase: gmk.
N6-Succino-2-amino-2'-deoxyadenylate => dZMP. N6-Succino-2-amino-2'-deoxyadenylate <=> dZMP + Fumarate (R12851, EC 4.3.2.2). Catalysed by adenylosuccinate lyase: purB.
dZMP => dZDP. dZMP + ATP <=> dZDP + ADP (R12852, EC 2.7.4.8). Catalysed by guanylate kinase: gmk.
dZDP => dZTP. dZDP + ATP <=> dZTP + ADP (R12853, EC 2.7.4.6). Catalysed by nucleoside-diphosphate kinase: J3359_00675.
Deoxyguanosine <=> Guanine. Deoxyguanosine + Orthophosphate <=> Guanine + 2-Deoxy-D-ribose 1-phosphate (R01969, EC 2.4.2.1). Catalysed by purine-nucleoside phosphorylase: J3359_15060; purine-nucleoside phosphorylase: deoD.
dGTP => Deoxyguanosine. dGTP + H2O <=> Deoxyguanosine + Triphosphate (R01856, EC 3.1.5.1). Catalysed by dGTPase: J3359_08850.
GTP => Guanosine 3'-diphosphate 5'-triphosphate. ATP + GTP <=> AMP + Guanosine 3'-diphosphate 5'-triphosphate (R00429, EC 2.7.6.5). Catalysed by GTP diphosphokinase / guanosine-3',5'-bis(diphosphate) 3'-diphosphatase: J3359_02570.
Guanosine 3'-diphosphate 5'-triphosphate <=> Guanosine 3',5'-bis(diphosphate). Guanosine 3'-diphosphate 5'-triphosphate + H2O <=> Guanosine 3',5'-bis(diphosphate) + Orthophosphate (R03409, EC 3.6.1.11, 3.6.1.40). Catalysed by exopolyphosphatase / guanosine-5'-triphosphate,3'-diphosphate pyrophosphatase: J3359_00300.
Guanosine 3',5'-bis(diphosphate) <=> GDP. Guanosine 3',5'-bis(diphosphate) + H2O <=> GDP + Diphosphate (R00336, EC 3.1.7.2). Catalysed by GTP diphosphokinase / guanosine-3',5'-bis(diphosphate) 3'-diphosphatase: J3359_02570.
GTP => 3',5'-Cyclic GMP. GTP <=> 3',5'-Cyclic GMP + Diphosphate (R00434, EC 4.6.1.1). Catalysed by adenylate cyclase: J3359_03230.
IDP <=> ITP. ATP + IDP <=> ADP + ITP (R00722, EC 2.7.4.6). Catalysed by nucleoside-diphosphate kinase: J3359_00675.
ITP => IMP. ITP + H2O <=> IMP + Diphosphate (R00720, EC 3.6.1.66). Catalysed by XTP/dITP diphosphohydrolase: J3359_01675.
alpha-D-Ribose 1-phosphate <=> D-Ribose 5-phosphate (R01057, EC 5.4.2.2). Catalysed by phosphoglucomutase: J3359_05025.
XTP => Xanthosine 5'-phosphate. XTP + H2O <=> Xanthosine 5'-phosphate + Diphosphate (R02720, EC 3.6.1.66). Catalysed by XTP/dITP diphosphohydrolase: J3359_01675.
dIDP <=> dITP. ATP + dIDP <=> ADP + dITP (R03530, EC 2.7.4.6). Catalysed by nucleoside-diphosphate kinase: J3359_00675.
dITP => 2'-Deoxyinosine 5'-phosphate. dITP + H2O <=> 2'-Deoxyinosine 5'-phosphate + Diphosphate (R03531, EC 3.6.1.66). Catalysed by XTP/dITP diphosphohydrolase: J3359_01675.
3'-AMP => Adenosine. 3'-AMP + H2O <=> Adenosine + Orthophosphate (R01562, EC 3.1.3.6). Catalysed by 5'/3'-nucleotidase: surE.
Guanosine 3'-phosphate => Guanosine. Guanosine 3'-phosphate + H2O <=> Guanosine + Orthophosphate (R02148, EC 3.1.3.6). Catalysed by 5'/3'-nucleotidase: surE.
Sulfate => Adenylyl sulfate. ATP + Sulfate <=> Diphosphate + Adenylyl sulfate (R00529, EC 2.7.7.4). Catalysed by sulfate adenylyltransferase subunit 1: J3359_14180; sulfate adenylyltransferase subunit 2: cysD (J3359_14175).

[Modules complete in this genome]
De novo purine biosynthesis, PRPP + glutamine => IMP (M00048)
Adenine ribonucleotide biosynthesis, IMP => ADP,ATP (M00049)
Guanine ribonucleotide biosynthesis, IMP => GDP,GTP (M00050)
Deoxyribonucleotide biosynthesis, ADP/GDP/CDP/UDP => dATP/dGTP/dCTP/dUTP (M00053)
PRPP biosynthesis, ribose-5P => PRPP (M00005)
